CTP biosynthesis via de novo pathway in Pseudosulfitobacter pseudonitzschiae

Class: Pyrimidine metabolism. Proteins placed by automatic annotation (unreviewed entries).

Sub-pathway: UDP from UMP (UMPK route)
Step 1 of 1: UMP kinase (EC 2.7.4.22). Genes: pyrH (SUH3_05155, A0A073IYU3), pyrH (SULPSESMR1_01712, A0A221K0T7)
  UMP + ATP = UDP + ADP [RHEA:24400]

Sub-pathway: CTP from UDP
Step 2 of 2: CTP synthase (glutamine hydrolyzing) (EC 6.3.4.2). Genes: pyrG (SUH3_20220, A0A073JDN3)
  UTP + L-glutamine + ATP + H2O = CTP + L-glutamate + ADP + phosphate + 2 H(+) [RHEA:26426]
  L-glutamine + H2O = L-glutamate + NH4(+) [RHEA:15889]
  UTP + NH4(+) + ATP = CTP + ADP + phosphate + 2 H(+) [RHEA:16597]
Step 2 of 2: CTP synthase (glutamine hydrolyzing) (EC 6.3.4.2). Genes: pyrG (SULPSESMR1_00813, A0A221JY34)
  UTP + L-glutamine + ATP + H2O = CTP + L-glutamate + ADP + phosphate + 2 H(+) [RHEA:26426]
  UTP + NH4(+) + ATP = CTP + ADP + phosphate + 2 H(+) [RHEA:16597]
  L-glutamine + H2O = L-glutamate + NH4(+) [RHEA:15889]
